Arginine biosynthesis in Tepidiforma bonchosmolovskayae 3753O

Genome GCF_008838325.1 (Chloroflexota); 11 of 12 orthologous groups present.

- ArgA, N-acetylglutamate synthase (COG1246; EC 2.3.1.1): Tbon_RS12320 (WP_158067976.1, 161 aa)
- ArgJ, Glutamate N-acetyltransferase (ornithine transacetylase) (COG1364; EC 2.3.1.1;EC 2.3.1.35): Tbon_RS12950 (WP_158068081.1, 398 aa)
- ArgB, N-acetylglutamate kinase (COG0548; EC 2.7.2.8): Tbon_RS12955 (WP_192497994.1, 255 aa)
- ArgC, N-acetyl-gamma-glutamylphosphate reductase (COG0002; EC 1.2.1.38): Tbon_RS12945 (WP_225734645.1, 343 aa)
- ArgD, Acetylornithine aminotransferase (COG4992; EC 2.6.1.11;EC 2.6.1.17): Tbon_RS12965 (WP_158068084.1, 400 aa)
- ArgE, Acetylornithine deacetylase (COG0624; EC 3.5.1.16): Tbon_RS04460 (WP_158066502.1, 434 aa), Tbon_RS07555 (WP_192497827.1, 440 aa)
- CarA, Carbamoylphosphate synthase small subunit (COG0505; EC 6.3.5.5): Tbon_RS00995 (WP_225734658.1, 365 aa)
- CarB, Carbamoylphosphate synthase large subunit (COG0458; EC 6.3.5.5): Tbon_RS01005 (WP_225734660.1, 1085 aa)
- ArgF, Ornithine carbamoyltransferase (COG0078; EC 2.1.3.3): Tbon_RS11405 (WP_192497946.1, 310 aa)
- ArgG, Argininosuccinate synthase (COG0137; EC 6.3.4.5): Tbon_RS12975 (WP_158068086.1, 412 aa)
- ArgH, Argininosuccinate lyase (COG0165; EC 4.3.2.1): Tbon_RS10860 (WP_225734606.1, 457 aa)
Not found in this genome: ArgD (COG0160)
